Pathway: Cyanoamino acid metabolism - Brochothrix thermosphacta
KEGG pathway bths00460
Organism: Brochothrix thermosphacta (Prokaryotes > Bacteria > Bacilli > Brochothrix)
Genes are placed on KEGG's reference pathway by orthology. The organism may not use every step.
Class: Metabolism > Metabolism of other amino acids

Reactions
* L-Asparagine => L-Aspartate. L-Asparagine + H2O <=> L-Aspartate + Ammonia (R00485, EC 3.5.1.1). Catalysed by L-asparaginase: CNY62_04805.
* Dhurrin => (S)-4-Hydroxymandelonitrile. Dhurrin + H2O <=> (S)-4-Hydroxymandelonitrile + beta-D-Glucose (R10035, EC 3.2.1.21). Catalysed by beta-glucosidase: CNY62_02925, CNY62_07675.
* Glycine <=> L-Serine. 5,10-Methylenetetrahydrofolate + Glycine + H2O <=> Tetrahydrofolate + L-Serine (R00945, EC 2.1.2.1). Catalysed by glycine hydroxymethyltransferase: CNY62_06865.
* Prunasin => Mandelonitrile. Prunasin + H2O <=> Mandelonitrile + D-Glucose (R02558, EC 3.2.1.21). Catalysed by beta-glucosidase: CNY62_02925, CNY62_07675.
* Amygdalin => Prunasin. Prunasin + D-Glucose <=> Amygdalin + H2O (R02985, EC 3.2.1.21). Catalysed by beta-glucosidase: CNY62_02925, CNY62_07675.
* Lotaustralin => (2R)-2-Hydroxy-2-methylbutanenitrile. Lotaustralin + H2O <=> (2R)-2-Hydroxy-2-methylbutanenitrile + beta-D-Glucose (R10039, EC 3.2.1.21). Catalysed by beta-glucosidase: CNY62_02925, CNY62_07675.
* Linamarin => Acetone cyanohydrin. Linamarin + H2O <=> Acetone cyanohydrin + beta-D-Glucose (R10040, EC 3.2.1.21). Catalysed by beta-glucosidase: CNY62_02925, CNY62_07675.
